Polypeptide chain elongation in Bacillus solimangrovi

Class: Protein biosynthesis. Proteins placed by automatic annotation (unreviewed entries).

Other members. Genes: efp (BFG57_07325, A0A1E5LK51)
